Nitrate reduction (assimilation) in Nocardioides thalensis

Class: Nitrogen metabolism. Proteins placed by automatic annotation (unreviewed entries).

Member: assimilatory sulfite reductase (ferredoxin) (EC 1.8.7.1). Genes: HNR19_000050 (A0A853BXY2)
  hydrogen sulfide + 6 oxidized [2Fe-2S]-[ferredoxin] + 3 H2O = sulfite + 6 reduced [2Fe-2S]-[ferredoxin] + 7 H(+) [RHEA:23132]
